guanosine nucleotides degradation II

Organism: Phyllostachys edulis
Source: MosobambooCyc enzyme list, placed on PMN pathways by enzyme name (computationally predicted pathway/genome database)

Reaction steps:
1. GMP + H2O => guanosine + phosphate (EC 3.1.3.5; RXN-7609)
   no enzyme is linked to this step in the database
2. guanosine + H2O => D-ribofuranose + guanine (EC 3.2.2.1; RXN0-366)
   no enzyme is linked to this step in the database
3. H+ + H2O + guanine => xanthine + ammonium (EC 3.5.4.3; GUANINE-DEAMINASE-RXN)
   enzyme: guanine deaminase, encoded by PH02Gene37843, PH02Gene47045, PH02Gene47047, PH02Gene17171, PH02Gene17172, PH02Gene36962, PH02Gene36959
4. xanthine + NAD+ + H2O <=> urate + NADH + H+ (EC 1.17.1.4; RXN0-901)
   enzyme: xanthine:NAD+ oxidoreductase, encoded by PH02Gene38869, PH02Gene14963

Genes (9): PH02Gene37843, PH02Gene47045, PH02Gene47047, PH02Gene17171, PH02Gene17172, PH02Gene36962, PH02Gene36959, PH02Gene38869, PH02Gene14963

Identifier: PWY-6606
Pathway class: Guanosine Nucleotide Degradation
Part of: superpathway of guanosine nucleotides degradation (plants)
Evidence in the reference record: computational

Summary (from the reference record of this pathway):
General Background The distinction between nucleoside degradation and salvage is not always straight forward. A general rule is that degradation pathways start with the nucleotide forms and convert them to simpler forms, eventually leading to complete mineralization, while salvage pathways start with either the nucleoside or the free base form, and convert those to the nucleotide forms. Nucleotide recycling is achieved by a combination of both types - a nucleotide is partially degraded via a degradation pathway, but the products are shuttled into a salvage pathway rather then towrds complete mineralization. About This Pathway In most plants, purine nucleotides are completely degraded to CO2 and ammonia via the ureides S-allantoin and allantoate. This degradation proceeds via the intermediates xanthine and urate. The initial step of GMP degradation in this pathway is the conversion of GMP to guanosine, which can be degraded to xanthine via guanine. The enzyme that converts guanosine to guanine, guanosine deaminase, has been reported in fungi [PMID 7551735] and green plants. A different route from guanosine to xanthine is described in guanosine nucleotides degradation I. xanthine is converted to urate by xanthine dehydrogenase [PMID 14726515], and the latter is converted to S-allantoin as described in urate degradation to allantoin. This plant/fungal pathway is very similar to that found in mammals. However, mammals do not have the enzyme guanosine deaminase (EC 3.5.4.15) and instead use purine nucleoside phosphorylase (EC 2.4.2.1) [PMID 14725335] (see pathway guanosine nucleotides degradation III).
